PpGpp biosynthesis in Bifidobacterium anseris

Class: Purine metabolism. Proteins placed by automatic annotation (unreviewed entries).

Sub-pathway: ppGpp from GTP
Step 1 of 2: GTP diphosphokinase (EC 2.7.6.5). Genes: CGZ88_0197 (A0A2N5J1F5)
  GTP + ATP = guanosine 3'-diphosphate 5'-triphosphate + AMP [RHEA:22088]
